Organism: Zea mays HP301
Source: MaizeGDB_E2P2_HP301 E2P2 pathway table (computationally predicted pathway/genome database)

Reactions in order:
1. gibberellin A12 + a reduced [NADPH-hemoprotein reductase] + dioxygen => gibberellin A53 + an oxidized [NADPH-hemoprotein reductase] + H2O (EC 1.14.14)
   no enzyme is linked to this step in the database
2. gibberellin A53 + 2-oxoglutarate + dioxygen => gibberellin44 (open lactone form) + CO2 + succinate (EC 1.14.11)
   no enzyme is linked to this step in the database
3. gibberellin44 (open lactone form) + 2-oxoglutarate + dioxygen => H2O + gibberellin A19 + succinate + CO2 (EC 1.14.11.12)
   enzyme: gibberellin-44 dioxygenase, encoded by Zm00027ab041940, Zm00027ab065560, Zm00027ab117680, Zm00027ab117690, Zm00027ab147350, Zm00027ab223070, Zm00027ab371040
4. gibberellin A19 + 2-oxoglutarate + dioxygen => H+ + gibberellin A20 + 2 CO2 + succinate (EC 1.14.11)
   no enzyme is linked to this step in the database
5. gibberellin A20 + 2-oxoglutarate + dioxygen => gibberellin A1 + succinate + CO2 (EC 1.14.11.15)
   enzyme: gibberellin 3beta-dioxygenase, encoded by Zm00027ab079990, Zm00027ab123150, Zm00027ab288170
6. gibberellin A19 + 2-oxoglutarate + dioxygen => H+ + gibberellin A17 + succinate + CO2 (EC 1.14.11)
   no enzyme is linked to this step in the database
   follows step 3
7. H+ + gibberellin44 (open lactone form) + 2-oxoglutarate + dioxygen => gibberellin A38 + succinate + CO2 + H2O (EC 1.14.11)
   no enzyme is linked to this step in the database
   follows step 2

Genes (10): Zm00027ab041940, Zm00027ab065560, Zm00027ab117680, Zm00027ab117690, Zm00027ab147350, Zm00027ab223070, Zm00027ab371040, Zm00027ab079990, Zm00027ab123150, Zm00027ab288170

This is the pathway gibberellin biosynthesis III (early C-13 hydroxylation)

Identifier: PWY-5035
Pathway class: Gibberellin biosynthesis
Linked pathways: gibberellin A12 -> gibberellin A12 biosynthesis
Evidence in the reference record: experimental

Summary (from the reference record of this pathway):
General Information: At the time of this review, 136 fully characterized gibberellins (starting with GA1 [PMID 5638147]) have been identified in more than a hundred vascular plant species, seven bacteria and seven fungi [PMID 11986764]. Of these gibberellins only a few have biological activity. Many of the GAs identified early in the history of the discovery of these hormones are the ones which possess the highest biological activity. These include GA1, GA3, GA4, GA5, GA6 and GA7. GA1 is the most active GA for stem elongation in Zea mays and Pisum sativum, while GA4 is the most active GA in Cucurbitaceae and in Arabidopsis thaliana. GA3 (gibberellic acid), on the other hand, has been identified in more than 40 plants and is the major GA in the fungus Gibberella fujikuroi. GA3 is used commercially to promote seed germination, stem elongation and fruit growth. In Lolium, GA5 and GA6 have been shown to enhance flowering, whilst GA1 and GA4 enhanced stem elongation [PMID 12475622]. Gibberellins are diterpenes which, in higher plants, are synthesized in the plastids from glyceraldehyde-3-phosphate and pyruvate via the isopentenyl diphosphate (IPP). They all have either 19 or 20 carbon units grouped into either four or five ring systems (see C20 skeleton and C19 skeleton, respectively). The fifth ring is a lactone ring. GAs containing a tetracyclic ent-gibberellane structure (C20 skeleton) are called C20-GAs, whereas GAs containing a pentacyclic 20-nor-ent-gibberellane structure (C19 skeleton) are called C19-GAs. C20-GAs do not usually have biological activity but can be metabolized to active C19-GAs (note that not all C19-GAs are bioactive). Gibberellins are believed to be synthesized in young tissues of the shoot and also the developing seed. It is uncertain whether young root tissues also produce gibberellins. There is also some evidence that leaves may be the source of some biosynthesis.Active gibberellins show many physiological effects, each depending on the type of gibberellin present as well as the species of plant. Some of the physiological processes stimulated by gibberellins are: i) stimulation of stem elongation by stimulating cell division and elongation, ii) stimulation of bolting/flowering in response to long days, iii) interruption of seed dormancy in plants requiring stratification or light to induce germination, iv) stimulation of enzyme production (α-amylases) in germinating cereal grains for mobilization of seed reserves, v) induction of maleness in dioecious flowers (sex expression), vi) parthenocarpic (seedless) fruit development, and vii) delay of senescence in leaves and citrus fruits. Certain commercial chemicals which are used to stunt growth do so in part because they block the synthesis of gibberellins. Some of these chemicals are phosphon D, amo-1618, cycocel, ancymidol and paclobutrazol (more inhibitors of GA biosynthesis can be found in ). During active growth, the plant will maintain gibberellin homeostasis by metabolizing most gibberellins by rapid hydroxylation to inactive conjugates. Active gibberellin A3 is degraded much slower which helps to explain the symptoms observed in the disease bakanae caused by the rice pathogen Gibberella fujikuroi. This pathogen produces large amounts of GA3 which it secretes. Inactive conjugates might be stored or translocated via the phloem and xylem before their release (activation) at the proper time and in the proper tissue. This Pathway: GA12, the first true gibberellin is synthesized in plastids (see gibberellin A12 biosynthesis). It is then further oxidized in the cytosol to a wide range of gibberellins. Depending on the sequence of hydroxylation at the 3β- and 13-positions, parallel pathways branch from GA12 to the C19-GAs, the number and prevalence of these branch pathways varying from species to species. The presence of the early 13-hydroxylation branch pathway, a pathway originating from GA12 via GA53 and leading to the hydroxylated C19 GA1 has been demonstrated in many species including maize, rice, pea and Arabidopsis thaliana [PMID 10557253, 11117879, 9154988, 7630935]. Enzymes: The reactions of this pathway are catalyzed by 2-oxoglutarate-dependent dioxygenases. The first step of this pathway is performed by a gibberellin 13-hydroxylase which to date has not been identified in any of the plant species studied. This elusive enzyme allows for the conversion of GA12 to GA53. The following enzyme of this pathway, gibberellin 20-oxidase, catalyzes the removal of C-20, thereby forming the C19-skeleton in GA20. This enzyme performs the sequential oxidation of C-20 to the alcohol and aldehyde, followed by the removal of the C atom through formation of the 4, 10-lactone ring. The alcohol intermediate (GA44) must be in its open lactone form (free alcohol) to be catalyzed by the enzyme. It is however extracted from plants in its closed δ-lactone form (GIBBERELLIN-44) which is no longer oxidized by GA20-oxidases. Although it is not certain whether this form occurs naturally in planta or is an artifact of the extraction procedure, it is interesting to note that spinach cell-free extracts contain an enzyme able to catalyze the conversion of the δ-lactone form to its free alcohol form. Additional oxidation reactions leading to the formation of growth-active GAs such as GA1 are performed by gibberellin 3-oxidases which, depending on the species, are varyingly regiospecific.
